EMBL GEMs Caldanaerobius polysaccharolyticus DSM 13641: Pentose phosphate pathway
Organism: Caldanaerobius polysaccharolyticus DSM 13641
12 reactions and 13 genes.
The model file names no subsystems; reactions are grouped by the subsystem or pathway that their identifiers have in BiGG, VMH, KEGG or MetaCyc, so a group may be only a fragment of its pathway.

1. 2-dehydro-3-deoxy-phosphogluconate aldolase (EDA), EC 4.1.2.55
   2-Dehydro-3-deoxy-D-gluconate 6-phosphate => Glyceraldehyde 3-phosphate + Pyruvate  (cytosol)
   Genes: WP_026486076.1 or WP_084295268.1

2. Transaldolase (TALA), EC 2.2.1.2
   Glyceraldehyde 3-phosphate + Sedoheptulose 7-phosphate <=> D-Erythrose 4-phosphate + D-Fructose 6-phosphate  (cytosol)
   Genes: WP_026486260.1

3. Sedoheptulose 1,7-bisphosphate D-glyceraldehyde-3-phosphate-lyase (FBA3), EC 4.1.2.13
   Sedoheptulose 1,7-bisphosphate <=> Dihydroxyacetone phosphate + D-Erythrose 4-phosphate  (cytosol)
   Genes: WP_026486774.1 or WP_026486859.1

4. Transketolase (TKT2), EC 2.2.1.1
   D-Erythrose 4-phosphate + D-Xylulose 5-phosphate <=> D-Fructose 6-phosphate + Glyceraldehyde 3-phosphate  (cytosol)
   Genes: WP_026486259.1 and WP_026487285.1

5. Transketolase (TKT1), EC 2.2.1.1
   Alpha-D-Ribose 5-phosphate + D-Xylulose 5-phosphate <=> Glyceraldehyde 3-phosphate + Sedoheptulose 7-phosphate  (cytosol)
   Genes: WP_026486259.1 and WP_026487285.1

6. Phosphofructokinase (s7p) (PFK_3), EC 2.7.1.11
   ATP + Sedoheptulose 7-phosphate => ADP + H+ + Sedoheptulose 1,7-bisphosphate  (cytosol)
   Genes: WP_035172093.1

7. Glucose 6-phosphate dehydrogenase (G6PDH2r), EC 1.1.1.49
   D-Glucose 6-phosphate + NADP+ <=> 6-phospho-D-glucono-1,5-lactone + H+ + NADPH  (cytosol)
   Genes: WP_035172034.1

8. Glucose 6 phosphate isomerase (G6PI), EC 5.3.1.9
   D-Glucose 6-phosphate <=> Beta D glucose 6 phosphate  (cytosol)
   Genes: WP_026485696.1

9. Beta-D-Glucose-6-phosphate NADP+ 1-oxoreductase (G6PBDH), EC 1.1.1.49
   NADP+ + Beta D glucose 6 phosphate => 6-phospho-D-glucono-1,5-lactone + H+ + NADPH  (cytosol)
   Genes: WP_035172034.1

10. Phosphogluconate dehydrogenase (GND), EC 1.1.1.44
   6-Phospho-D-gluconate + NADP+ => CO2 + NADPH + D-Ribulose 5-phosphate  (cytosol)
   Genes: WP_026486789.1

11. Ribulose 5-phosphate 3-epimerase (RPE), EC 5.1.3.1
   D-Ribulose 5-phosphate <=> D-Xylulose 5-phosphate  (cytosol)
   Genes: WP_026487211.1

12. Ribose-5-phosphate isomerase (RPI), EC 5.3.1.6
   Alpha-D-Ribose 5-phosphate <=> D-Ribulose 5-phosphate  (cytosol)
   Genes: WP_026486376.1